Organism: Candidatus Chlamydia sanziniae. Proteins placed by automatic annotation (unreviewed entries).

Sub-pathway: 5-aminolevulinate from L-glutamyl-tRNA(Glu)
Step 1 of 2: glutamyl-tRNA reductase (EC 1.2.1.70). Genes: hemA (Cs308_0349, A0A1A9HU53)
  (S)-4-amino-5-oxopentanoate + tRNA(Glu) + NADP(+) = L-glutamyl-tRNA(Glu) + NADPH + H(+) [RHEA:12344]

Sub-pathway: coproporphyrinogen-III from 5-aminolevulinate
Step 1 of 4: porphobilinogen synthase (EC 4.2.1.24). Genes: Cs308_0376 (A0A1A9HV23)
  2 5-aminolevulinate = porphobilinogen + 2 H2O + H(+) [RHEA:24064]
Step 4 of 4: uroporphyrinogen decarboxylase (EC 4.1.1.37). Genes: Cs308_0518 (A0A1A9HUL9)
  uroporphyrinogen III + 4 H(+) = coproporphyrinogen III + 4 CO2 [RHEA:19865]

Sub-pathway: protoporphyrinogen-IX from coproporphyrinogen-III (AdoMet route)
Step 1 of 1: coproporphyrinogen dehydrogenase (EC 1.3.98.3). Genes: Cs308_0517 (A0A1A9HVH5)
  coproporphyrinogen III + 2 S-adenosyl-L-methionine = protoporphyrinogen IX + 2 5'-deoxyadenosine + 2 L-methionine + 2 CO2 [RHEA:15425]

Not placed at a step:
Other members. Genes: Cs308_0750 (A0A1A9HV93)

Pathway: protoporphyrin-IX biosynthesis (porphyrin-containing compound metabolism) in Candidatus Chlamydia sanziniae.
